Subunit: CGB2
Organism: Homo sapiens

Predicted complexes listed under this subunit:
1. NXN, CGB2 [hu.MAP3]
2. CGB1, CGB2 [hu.MAP2]
3. NXN, CGB2, ANKEF1 [hu.MAP3]
4. NXN, CGB2, SPACA9 [hu.MAP3]